Calvin cycle in Leersia perrieri

Class: Carbohydrate biosynthesis. Proteins placed by automatic annotation (unreviewed entries).

Member: phosphoribulokinase (EC 2.7.1.19). Genes: LPERR02G23540 (A0A0D9VJU0), LPERR04G19490 (A0A0D9W8W7)
  D-ribulose 5-phosphate + ATP = D-ribulose 1,5-bisphosphate + ADP + H(+) [RHEA:19365]
